Archaeal ribosomal proteins in Catenibacterium mitsuokai DSM 15897

Genome GCF_025148785.1 (Erysipelotrichia); 1 of 33 orthologous groups present.

- Rpl7Ae, Ribosomal protein L7Ae (RNA K-turn-binding protein) (COG1358): NQ499_RS07475 (WP_006506692.1, 100 aa)
Not found in this genome: RPP1A (COG2058), RPL13 (COG4352), RPL14A (COG2163), RPL15A (COG1632), RPL18A (COG1727), RPL19A (COG2147), RPL20A (COG2157), RPL21A (COG2139), RPL24A (COG2075), RPL30E (COG1911), RPL31A (COG2097), Rpl32e (COG1717), RPL34A (COG2174), Rpl35A (COG2451), RPL43A (COG1997), RPL37A (COG2126), RPL39 (COG2167), RPL40A (COG1552), RPL42A (COG1631), RPS3A (COG1890), RPS4A (COG1471), RPS6A (COG2125), RPS8A (COG2007), RPS17A (COG1383), RPS19A (COG2238), RPS24A (COG2004), RPS25 (COG4901), RPS26B (COG4830), RPS27ae (COG1998), RPS27A (COG2051), RPS28A (COG2053), RPS30 (COG4919)
